IgSF CAM signaling - Aspergillus oryzae
KEGG pathway aor04517
Organism: Aspergillus oryzae (Eukaryotes > Fungi > Ascomycetes > Eurotiomycetes)
The steps and any description are KEGG's general ones. This genome's genes are matched to them by orthology.

## Interactions and regulation (reference wiring, genes placed by orthology)
  Key: -> activation, -| inhibition, => induced expression, =| repressed expression, --- binding, -+- dissociation, ..> indirect effect, -/- lost interaction, ... state change.
  unnamed protein product -> unnamed protein product
  unnamed protein product -> unnamed protein product (indirect effect)

## Genes
  unnamed protein product (AO090005000840): alpha tubulin [K07374]
  unnamed protein product (AO090012000417): alpha tubulin [K07374]
  unnamed protein product (AO090009000281): beta tubulin [K07375]
  unnamed protein product (AO090038000317): beta tubulin [K07375]
  unnamed protein product (AO090138000173): beta tubulin [K07375]
  unnamed protein product (AO090003000071): Ras-related small GTPase, Rho type [K04513]
  unnamed protein product (AO090003000267): p21-activated serine/threonine protein kinase [K04409; EC 2.7.11.1]
  unnamed protein product (AO090001000693): Ras-related small GTPase, Rho type [K04393]
  unnamed protein product (AO090020000127): Ras-related small GTPase, Rho type [K04392]
  unnamed protein product (AO090701000024): glycogen synthase kinase-3 [K03083; EC 2.7.11.26]
  unnamed protein product (AO090120000140): actin regulatory protein (Wiskott-Aldrich syndrome protein) [K23612]
  unnamed protein product (AO090020000430): myosin class II heavy chain [K10352]
  unnamed protein product (AO090003000769): GTP-binding ADP-ribosylation factor Arf6 (dArf3) [K07941]
  unnamed protein product (AO090012000548): actin-related protein Arp2/3 complex, subunit Arp2 [K17260]
  unnamed protein product (AO090026000672): actin-related protein Arp2/3 complex, subunit Arp3 [K18584]
  unnamed protein product (AO090003000021): actin-related protein Arp2/3 complex, subunit ARPC1/p41-ARC [K05757]
  unnamed protein product (AO090005000825): actin-related protein Arp2/3 complex, subunit ARPC2 [K05758]
  unnamed protein product (AO090003001338): actin-related protein Arp2/3 complex, subunit ARPC3 [K05756]
  unnamed protein product (AO090120000124): actin-related protein Arp2/3 complex, subunit ARPC4 [K05755]
  unnamed protein product (AO090003000615): predicted protein [K05754]
  unnamed protein product (AO090120000316): serine/threonine protein kinase [K02677; EC 2.7.11.13]
  unnamed protein product (AO090020000466): mitogen-activated protein kinase [K04441; EC 2.7.11.24]
  unnamed protein product (AO090701000642): mitogen-activated protein kinase [K04441; EC 2.7.11.24]
  unnamed protein product (AO090003000402): mitogen-activated protein kinase [K04371; EC 2.7.11.24]
  unnamed protein product (AO090012000858): 3-phosphoinositide-dependent protein kinase (PDK1) [K06276; EC 2.7.11.1]
  unnamed protein product (AO090020000491): Ras-related GTPase [K07836]
